Protein glycosylation in Streptomyces luteogriseus

Class: Protein modification. Proteins placed by automatic annotation (unreviewed entries).

Other members. Genes: BJ965_004531 (A0A7W7GIT8)
